Organism: Novosphingobium malaysiense. Proteins placed by automatic annotation (unreviewed entries).

Sub-pathway: iminoaspartate from L-aspartate (oxidase route)
Step 1 of 1: L-aspartate oxidase (EC 1.4.3.16). Genes: LK12_20100 (A0A0B1ZJA4)
  L-aspartate + O2 = iminosuccinate + H2O2 [RHEA:25876]

Sub-pathway: quinolinate from iminoaspartate
Step 1 of 1: quinolinate synthase (EC 2.5.1.72). Genes: nadA (LK12_07205, A0A0B1ZTV0)
  iminosuccinate + dihydroxyacetone phosphate = quinolinate + phosphate + 2 H2O + H(+) [RHEA:25888]

Sub-pathway: nicotinate D-ribonucleotide from quinolinate
Step 1 of 1: nicotinate-nucleotide diphosphorylase (carboxylating) (EC 2.4.2.19). Genes: LK12_21035 (A0A0B1ZJU1)
  nicotinate beta-D-ribonucleotide + CO2 + diphosphate = quinolinate + 5-phospho-alpha-D-ribose 1-diphosphate + 2 H(+) [RHEA:12733]

Sub-pathway: deamido-NAD(+) from nicotinate D-ribonucleotide
Step 1 of 1: nicotinate-nucleotide adenylyltransferase (EC 2.7.7.18). Genes: nadD (LK12_21560, A0A0B1ZK91)
  nicotinate beta-D-ribonucleotide + ATP + H(+) = deamido-NAD(+) + diphosphate [RHEA:22860]

Sub-pathway: NAD(+) from deamido-NAD(+) (L-Gln route)
Step 1 of 1: NAD(+) synthase (glutamine-hydrolyzing) (EC 6.3.5.1). Genes: nadE (LK12_06475, A0A0B1ZMS5), nadE (LK12_07595, A0A0B1ZNC5)
  deamido-NAD(+) + L-glutamine + ATP + H2O = L-glutamate + AMP + diphosphate + NAD(+) + H(+) [RHEA:24384]

Pathway: NAD(+) biosynthesis (cofactor biosynthesis) in Novosphingobium malaysiense.
